Protoporphyrin-IX biosynthesis in Agreia pratensis

Class: Porphyrin-containing compound metabolism. Proteins placed by automatic annotation (unreviewed entries).

Sub-pathway: 5-aminolevulinate from L-glutamyl-tRNA(Glu)
Step 1 of 2: glutamyl-tRNA reductase (EC 1.2.1.70). Genes: hemA (SAMN06296010_1050, A0A1X7IZ36)
  (S)-4-amino-5-oxopentanoate + tRNA(Glu) + NADP(+) = L-glutamyl-tRNA(Glu) + NADPH + H(+) [RHEA:12344]
Step 2 of 2: glutamate-1-semialdehyde 2,1-aminomutase (EC 5.4.3.8). Genes: hemL (SAMN06296010_1034, A0A1X7IYX9)
  (S)-4-amino-5-oxopentanoate = 5-aminolevulinate [RHEA:14265]

Sub-pathway: coproporphyrinogen-III from 5-aminolevulinate
Step 1 of 4: porphobilinogen synthase (EC 4.2.1.24). Genes: SAMN06296010_1035 (A0A1X7IYK6)
  2 5-aminolevulinate = porphobilinogen + 2 H2O + H(+) [RHEA:24064]
Step 3 of 4: uroporphyrinogen-III synthase (EC 4.2.1.75). Genes: SAMN06296010_1040 (A0A1X7IZU4)
  hydroxymethylbilane = uroporphyrinogen III + H2O [RHEA:18965]
Step 4 of 4: uroporphyrinogen decarboxylase (EC 4.1.1.37). Genes: hemE (SAMN06296010_1049, A0A1X7J054)
  uroporphyrinogen III + 4 H(+) = coproporphyrinogen III + 4 CO2 [RHEA:19865]
